# Lipoic Acid Metabolism (SMP0381678)

Organism: Neisseria cinerea ATCC 14685
Category: Metabolite Pathway / Metabolic
Propagated by homology from SMP0000793

## Description
Lipoic acid metabolism starts with caprylic acid being introduced into the cytoplasm, however, no transporter has been identified yet. i) Once caprylic acid is in the cytoplasm, it can react with a holo-acp through an ATP-driven 2-acylglycerophosphoethanolamine acyltransferase/acyl-ACP synthetase resulting in pyrophosphate, AMP, and octanoyl-[acp]. The latter compound can also be obtained from palmitate biosynthesis. ii) Octanoyl-acp then interacts with a lipoyl-carrier protein L-lysine through an octanoyltransferase resulting in a hydrogen ion, a holo-acyl-acp, and an N6-(octanoyl)lysine. iii) N6-(octanoyl)lysine reacts with an S-adenosylmethionine, a sulfurated[sulfur carrier], and a reduced ferredoxin through a lipoate-protein ligase A, resulting in a 5-deoxyadenosine, an L-methionine, an unsulfurated [sulfur carrier], oxidized ferredoxin, and protein N6-(octanoyl)lysine. Caprylic acid can also interact with ATP and a lipoyl-carrier protein-L-lysine through a lipoate-protein ligase A resulting in an AMP, pyrophosphate, hydrogen ion, and protein N6-(octanoyl)lysine. The latter compound reacts with an S-adenosylmethionine, a sulfurated[sulfur carrier] and a reduced ferredoxin through a lipoate-protein ligase A, resulting in a 5-deoxyadenosine, an L-methionine, an unsulfurated [sulfur carrier], oxidized ferredoxin, and a protein N6-(octanoyl)lysine. R-Lipoic acid can be absorbed from the environment, as seen in studies by Morris TW. In this pathway, the lipoyl-protein ligase LplA utilizes pre-existing lipoate that has been imported from outside the cell, and thus catalyzes a salvage pathway. Lipoic acid interacts with ATP and hydrogen ion through a lipoyl-protein ligase A, resulting in a pyrophosphate and a lipoyl-AMP (lipoyl-adenylate). This compound then interacts with a lipoyl-carrier protein-L-lysine through a lipoate-protein ligase A resulting in an AMP, a hydrogen ion, and a protein N6-(lipoyl) lysine. It has been suggested that the conversion of octanoylated-domains into lipoylated ones described in this pathway may be a type of a repair pathway, activated only if the other lipoate biosynthetic pathways are malfunctioning.

## Compounds and other labels in the diagram
(R)-lipoic acid; 5'-Deoxyadenosine; a [lipoyl-carrier protein]-L-lysine; a holo-[acyl-carrier protein]; an unsulfurated [sulfur carrier]; a sulfurated [sulfur carrier]; Caprylic acid; Hydrogen Ion; L-Methionine; Lipoyl-AMP; Magnesium; Octanoyl-[acyl-carrier protein]; Oxidized ferredoxin; Protein; Protein N6-(lipoyl)lysine; Protein N6-(octanoyl)lysine; Reduced ferredoxin; S-Adenosylmethionine